# miR-139-5p (seed CUACAGU)

Organism: Mus musculus
Source: TargetScanHuman 8.0
Method: default predictions from seed matches in 3' UTRs; a lower score predicts stronger repression; sites lie in this species' sequence aligned to the human 3' UTR, and genes are matched by the human symbol

Members: mmu-miR-139-5p UCUACAGUGCACGUGUCUCCAG

Cumulative weighted context++ score -0.4 or lower (22):
Akirin2, Ap1s2, Arx, C1orf52, Cdh20, Cnih1, Dpy30, Ebf1, Eif4g2, Elovl5, Gdf10, Gjd2, Kbtbd2, Lrfn5, Meis2, Morn4, Pmp22, Rreb1, Tbx1, Tgif1, Tmem33, Zbtb34

Score from -0.4 to -0.2 (66):
- Uhmk1 (U2AF homology motif (UHM) kinase 1)
- Ptpru (protein tyrosine phosphatase receptor type U)
- Sox1 (SRY (sex determining region Y)-box 1)
- Astn1 (astrotactin 1)
- Marchf7 (membrane associated ring-CH-type finger 7)
- Slc23a2 (solute carrier family 23 (nucleobase transporters), member 2)
- Fam110b (family with sequence similarity 110, member B)
- Tpm3 (tropomyosin 3, gamma)
- Csrnp3 (cysteine-serine-rich nuclear protein 3)
- Rfx7 (regulatory factor X, 7)
- Pde3a (phosphodiesterase 3A, cGMP inhibited)
- Ado (2-aminoethanethiol dioxygenase)
- Btg3 (BTG anti-proliferation factor 3)
- Jun (Jun proto-oncogene, AP-1 transcription factor subunit)
- Aebp2 (AE binding protein 2)
- Nptx1 (neuronal pentraxin 1)
- Mcfd2 (multiple coagulation factor deficiency 2)
- Fos (Fos proto-oncogene, AP-1 transcription factor subunit)
- Hoxa9 (homeobox A9)
- Baz2b (bromodomain adjacent to zinc finger domain, 2B)
- Prpf4b (pre-mRNA processing factor 4B)
- Iqschfp (Iqcj and Schip1 fusion protein)
- Tfec (transcription factor EC)
- Schip1 (schwannomin interacting protein 1)
- Elavl2 (ELAV like RNA binding protein 2)
- Atl2 (atlastin GTPase 2)
- Atf7ip (activating transcription factor 7 interacting protein)
- Birc6 (baculoviral IAP repeat-containing 6)
- Ppargc1b (peroxisome proliferative activated receptor, gamma, coactivator 1 beta)
- Dnajc5 (DnaJ heat shock protein family (Hsp40) member C5)
- Asf1a (anti-silencing function 1A histone chaperone)
- Ctdspl2 (CTD small phosphatase like 2)
- Pcdh10 (protocadherin 10)
- Top1 (topoisomerase (DNA) I)
- Zfp638 (zinc finger protein 638)
- Fbn2 (fibrillin 2)
- Unc45a (unc-45 myosin chaperone A)
- Aplp2 (amyloid beta precursor-like protein 2)
- Gpc4 (glypican 4)
- Rhoq (ras homolog family member Q)
- Fam76b (family with sequence similarity 76, member B)
- Tet3 (tet methylcytosine dioxygenase 3)
- Piezo1 (piezo-type mechanosensitive ion channel component 1)
- Ssx2ip (SSX family member 2 interacting protein)
- Mycbp (MYC binding protein)
- Nectin3 (nectin cell adhesion molecule 3)
- Tspan3 (tetraspanin 3)
- Psph (phosphoserine phosphatase)
- Zeb1 (zinc finger E-box binding homeobox 1)
- Mbnl1 (muscleblind like splicing regulator 1)
- Pura (purine rich element binding protein A)
- Dhx15 (DEAH-box helicase 15)
- Phf6 (PHD finger protein 6)
- Kat6a (K(lysine) acetyltransferase 6A)
- RP1-170O19.20
- Galnt7 (polypeptide N-acetylgalactosaminyltransferase 7)
- Fmr1 (fragile X messenger ribonucleoprotein 1)
- Clns1a (chloride channel, nucleotide-sensitive, 1A)
- Nme7 (NME/NM23 family member 7)
- Ywhaq (tyrosine 3-monooxygenase/tryptophan 5-monooxygenase activation protein theta)
- Ndrg4 (N-myc downstream regulated gene 4)
- Ddit4 (DNA-damage-inducible transcript 4)
- Cdk17 (cyclin dependent kinase 17)
- Galnt3 (polypeptide N-acetylgalactosaminyltransferase 3)
- Xpo4 (exportin 4)
- Slc25a3 (solute carrier family 25 (mitochondrial carrier, phosphate carrier), member 3)

Score weaker than -0.2, or not scored (242):
Aak1, Acap2, Adcyap1r1, Adgra1, Adgrg1, Aff3, Ago3, Ajap1, Ank1, Ank2, Ankfy1, Ap3m1, Arf6, Arrdc3, Asb6, Ash1l, Asxl3, Atad1, Atp2b2, Atp5mc3, Atrx, Atxn1, Atxn1l, Azin1, Baz2a,
Bbc3, Bicd2, Btbd3, Btbd7, C17orf104, C17orf85, Cacna2d1, Cacna2d2, Canx, Cecr2, Chd7, Ckb, Csnk1g1, Ctnnb1, Cul3, D630045J12Rik, Dab1, Dcaf12, Dcbld2, Dcc, Ddx3x, Dip2c, Dmd, Dpy19l1, Dpysl5,
Dtx3, Dynll2, Ece1, Eif1, Eif3a, Eif4b, Eif5a2, Eloc, Enah, Esrrg, Ets1, Fam168a, Fam53b, Fbxl16, Fbxl7, Foxo1, Foxp1, Foxp2, Frmd4a, Fubp3, Gabbr2, Gabra3, Glcci1, Glg1, Gnai3,
Gnb1, Grm1, Gtf2a1, H2az2, Hcn4, Hdgf, Hdx, Heg1, Hipk1, Hipk2, Hivep3, Hk2, Hmgb3, Hmgcr, Hnrnpf, Hnrnpu, Homer1, Hoxd12, Hs2st1, Igf1r, Igfbp5, Itm2c, Jakmip2, Jdp2, Kat6b,
Kbtbd8, Kctd12, Kctd15, Kdm6b, Kdm7a, KIAA2022, Kif26b, Kif5c, Klc2, Klf7, Klhl23, Klhl28, Kmt2d, Kpna4, Ktn1, Lancl3, Lcor, Lhx1, Llgl1, Lrch2, Lrrn3, Lsamp, Map2, Mapk8, Mbd1,
Mex3a, Mex3b, Mfsd6, Mga, Mgat4a, Mier3, Mnt, Msh6, Mybl1, Mylk, Myo5a, Myocd, Ncoa2, Nfat5, Nfia, Nfib, Nol7, Notch1, Nrk, Nufip2, Nxph1, Nyap2, Otud7b, Pak5, Pax2,
Pcdh7, Pcdh9, Pcf11, Pcsk5, Pde4a, Pde4d, Pdk3, Pi4k2a, Plxnc1, Ppargc1a, Ppp2ca, Prdm10, Prdm15, Prdm16, Proser1, Psme4, Ptar1, Ptpn4, Ptprf, Purb, Qki, Rab11a, Rab11b, Rap1b, Rbfox2,
Rbms3, Rnf11, Rock1, Rorb, Rsbn1l, Rtf1, Scn1a, Scn3a, Sema6d, Septin11, Septin6, Shc3, Slitrk4, Smarca4, Socs2, Socs7, Sos2, Sox5, Srsf1, Srsf10, Sspn, Stk24, Strbp, Stxbp5l, Taok1,
Tcf12, Tcf4, Thbs1, Tia1, Tm9sf4, Tmcc1, Tmed10, Tmed7, Tmem107, Tmem200c, Tmem98, Tmf1, Tmpo, Tnik, Tnpo1, Traf3, Tsc22d2, Tspan5, Txlng, U2surp, Ube2e3, Ube2f, Ube2n, Ubr3, Usp34,
Usp49, Vps54, Washc4, Wdr26, Wdr47, Yipf4, Ywhag, Zbtb10, Zbtb20, Zc3h6, Zeb2, Zfand3, Zfp276, Zfp367, Zfp532, Zfx, ZFY
